RNA processing > organelle machinery > pre-mRNA splicing > plastidial RNA splicing > group-II intron splicing > CRS2-CAF splicing factor complexes
Elaeis guineensis, MapMan bin assignment (PLAZA 5.0)

Identifier: 16.11.4.1.1.9
Parent bin: RNA processing > organelle machinery > pre-mRNA splicing > plastidial RNA splicing > group-II intron splicing
Child terms with annotated genes: RNA processing > organelle machinery > pre-mRNA splicing > plastidial RNA splicing > group-II intron splicing > CRS2-CAF splicing factor complexes > component CRS2 (1); RNA processing > organelle machinery > pre-mRNA splicing > plastidial RNA splicing > group-II intron splicing > CRS2-CAF splicing factor complexes > component CAF (3)

RNA processing > organelle machinery > pre-mRNA splicing > plastidial RNA splicing > group-II intron splicing > CRS2-CAF splicing factor complexes > component CRS2 (1):
- p5.00_sc00001_p0775

RNA processing > organelle machinery > pre-mRNA splicing > plastidial RNA splicing > group-II intron splicing > CRS2-CAF splicing factor complexes > component CAF (3):
- p5.00_sc00116_p0066
- p5.00_sc00148_p0005
- p5.00_sc00166_p0019
